# Glycine, serine and threonine metabolism - Microbacterium suwonense
KEGG pathway msuw00260
Organism: Microbacterium suwonense (Prokaryotes > Bacteria > Actinomycetota > Microbacterium)
The steps and any description are KEGG's general ones. This genome's genes are matched to them by orthology.
Class: Metabolism > Amino acid metabolism

Serine biosynthesis, glycerate-3P => serine (module M00020, complete in this genome):
1) 3-Phospho-D-glycerate <=> 3-Phosphonooxypyruvate. 3-Phospho-D-glycerate + NAD+ <=> 3-Phosphonooxypyruvate + NADH + H+ (R01513, EC 1.1.1.95). Catalysed by D-3-phosphoglycerate dehydrogenase / 2-oxoglutarate reductase: GCM10025863_11200.
2) 3-Phosphonooxypyruvate <=> O-Phospho-L-serine. O-Phospho-L-serine + 2-Oxoglutarate <=> 3-Phosphonooxypyruvate + L-Glutamate (R04173, EC 2.6.1.52). Catalysed by phosphoserine aminotransferase: serC (GCM10025863_01660).
3) O-Phospho-L-serine => L-Serine. O-Phospho-L-serine + H2O <=> L-Serine + Orthophosphate (R00582, EC 3.1.3.3). Catalysed by phosphoserine phosphatase: serB (GCM10025863_07290).

Glycine cleavage system (module M00621, complete in this genome):
1) Glycine + Lipoylprotein <=> [Protein]-S8-aminomethyldihydrolipoyllysine + CO2 (R03425, EC 1.4.4.2). Catalysed by glycine cleavage system P protein (glycine dehydrogenase): gcvP (GCM10025863_14880).
2) [Protein]-S8-aminomethyldihydrolipoyllysine + Tetrahydrofolate <=> Dihydrolipoylprotein + 5,10-Methylenetetrahydrofolate + Ammonia (R04125, EC 2.1.2.10). Catalysed by glycine cleavage system T protein (aminomethyltransferase): gcvT (GCM10025863_14910).
3) Dihydrolipoylprotein => Lipoylprotein. Dihydrolipoylprotein + NAD+ <=> Lipoylprotein + NADH + H+ (R03815, EC 1.8.1.4). Catalysed by dihydrolipoyl dehydrogenase: GCM10025863_04880, pdhD (GCM10025863_07920).
4) From the substrate of step 2: Glycine + Tetrahydrofolate => Ammonia + 5,10-Methylenetetrahydrofolate. Glycine + Tetrahydrofolate + NAD+ <=> 5,10-Methylenetetrahydrofolate + Ammonia + CO2 + NADH + H+ (R01221, EC 1.4.1.27). Catalysed by glycine cleavage system P protein (glycine dehydrogenase): gcvP; dihydrolipoyl dehydrogenase: GCM10025863_04880, pdhD; glycine cleavage system T protein (aminomethyltransferase): gcvT; glycine cleavage system H protein: gcvH (GCM10025863_14890).

Threonine biosynthesis, aspartate => homoserine => threonine (module M00018, partly present):
1) L-Aspartate => 4-Phospho-L-aspartate. ATP + L-Aspartate <=> ADP + 4-Phospho-L-aspartate (R00480, EC 2.7.2.4). Catalysed by aspartate kinase: GCM10025863_00830.
2) 4-Phospho-L-aspartate => L-Aspartate 4-semialdehyde. L-Aspartate 4-semialdehyde + Orthophosphate + NADP+ <=> 4-Phospho-L-aspartate + NADPH + H+ (R02291, EC 1.2.1.11). Catalysed by aspartate-semialdehyde dehydrogenase: asd (GCM10025863_00860).
3) L-Aspartate 4-semialdehyde <=> L-Homoserine. L-Homoserine + NAD+ <=> L-Aspartate 4-semialdehyde + NADH + H+ (R01773, EC 1.1.1.3). Catalysed by homoserine dehydrogenase: thrA (GCM10025863_12780). Alternatively: L-Homoserine + NADP+ <=> L-Aspartate 4-semialdehyde + NADPH + H+ (R01775, EC 1.1.1.3). Catalysed by homoserine dehydrogenase: thrA.
4) L-Homoserine => O-Phospho-L-homoserine. Reaction R01771. No gene is listed for this step.
5) O-Phospho-L-homoserine => L-Threonine. O-Phospho-L-homoserine + H2O <=> L-Threonine + Orthophosphate (R01466, EC 4.2.3.1). Catalysed by threonine synthase: thrC (GCM10025863_20590).

Betaine degradation, bacteria, betaine => pyruvate (module M00975, partly present):
1) Betaine => N,N-Dimethylglycine. Reaction R13016. No gene is listed for this step.
2) N,N-Dimethylglycine => Sarcosine. Reaction R01564 or R01565 or R13028. No gene is listed for this step.
3) Sarcosine => Glycine. Sarcosine + H2O + Oxygen <=> Glycine + Formaldehyde + Hydrogen peroxide (R00610, EC 1.5.3.1). Catalysed by sarcosine oxidase: solA (GCM10025863_17490).
4) Glycine <=> L-Serine. 5,10-Methylenetetrahydrofolate + Glycine + H2O <=> Tetrahydrofolate + L-Serine (R00945, EC 2.1.2.1). Catalysed by glycine hydroxymethyltransferase: glyA (GCM10025863_16720).
5) L-Serine => Pyruvate. L-Serine <=> Pyruvate + Ammonia (R00220, EC 4.3.1.17, 4.3.1.19). Catalysed by L-serine dehydratase: sda (GCM10025863_20820); threonine dehydratase: GCM10025863_15570.

Further reactions:
- L-Serine + L-Homocysteine => L-Cystathionine. L-Serine + L-Homocysteine <=> L-Cystathionine + H2O (R01290, EC 4.2.1.22). Catalysed by cystathionine beta-synthase: GCM10025863_32960, GCM10025863_00320.
- L-Threonine <=> Glycine. L-Threonine <=> Glycine + Acetaldehyde (R00751, EC 4.1.2.48). Catalysed by threonine aldolase: GCM10025863_31630.
- Glycine <=> L-Allothreonine. L-Allothreonine <=> Glycine + Acetaldehyde (R06171, EC 4.1.2.48). Catalysed by threonine aldolase: GCM10025863_31630.
- L-Threonine => 2-Oxobutanoate. L-Threonine <=> 2-Oxobutanoate + Ammonia (R00996, EC 4.3.1.19). Catalysed by threonine dehydratase: GCM10025863_15570.
- L-Serine => L-Cysteine. L-Serine + Hydrogen sulfide <=> L-Cysteine + H2O (R00891, EC 4.2.1.22). Catalysed by cystathionine beta-synthase: GCM10025863_32960, GCM10025863_00320.
- L-Serine => L-Tryptophan. L-Serine + Indoleglycerol phosphate <=> L-Tryptophan + D-Glyceraldehyde 3-phosphate + H2O (R02722, EC 4.2.1.20). Catalysed by tryptophan synthase alpha chain: trpA (GCM10025863_09070).
- D-Glycerate => 2-Phospho-D-glycerate. D-Glycerate + ATP <=> 2-Phospho-D-glycerate + ADP (R08572, EC 2.7.1.165). Catalysed by glycerate 2-kinase: GCM10025863_30600.
- 2-Phospho-D-glycerate <=> 3-Phospho-D-glycerate (R01518, EC 5.4.2.11). Catalysed by 2,3-bisphosphoglycerate-dependent phosphoglycerate mutase: gpm (GCM10025863_01260).

Modules complete in this genome:
- Serine biosynthesis, glycerate-3P => serine (M00020)
- Glycine cleavage system (M00621)
